A KEGG organism pathway
Organism: Pantoea alhagi (Prokaryotes > Bacteria > Enterobacteria > Pantoea)
Genes are placed on KEGG's reference pathway by orthology. The organism may not use every step.

## Interactions and regulation (reference wiring, genes placed by orthology)
* Key: -> activation, -| inhibition, => induced expression, =| repressed expression, --- binding, -+- dissociation, ..> indirect effect, -/- lost interaction, ... state change.
* Orthophosphate is linked to phoR (relation type not given)
* phoR -> B1H58_02050 [phoB] (phosphorylation)
* B1H58_02050 [phoB] => B1H58_15825 [ALP]
* Nitrate/Nitrite is linked to B1H58_12860 [narQ] (relation type not given)
* B1H58_12860 [narQ] -> B1H58_12855 [narP]; B1H58_12875 [narL] (phosphorylation)
* B1H58_12875 [narL] =| B1H58_09850 [frdA]; B1H58_09845 [frdB]; B1H58_09840 [frdC]; B1H58_09835 [frdD]
* B1H58_12875 [narL] => B1H58_12885 [narG]; B1H58_12890 [narH]; B1H58_12895 [narJ]; B1H58_12900 [narI]; B1H58_06955 [fdnG]
* B1H58_12855 [narP] => B1H58_06955 [fdnG]
* Magnesium cation is linked to B1H58_19590 [phoQ] (relation type not given)
* B1H58_19590 [phoQ] -> B1H58_19585 [phoP] (phosphorylation)
* Polymyxin B is linked to B1H58_19590 [phoQ] (relation type not given)
* Potassium cation is linked to B1H58_05975 [envZ] (relation type not given)
* B1H58_05975 [envZ] -> B1H58_05980 [ompR] (phosphorylation)
* B1H58_05980 [ompR] => B1H58_13900 [ompC]; B1H58_00105 [ompF]
* B1H58_17215 [rstB] -> B1H58_17220 [rstA] (phosphorylation)
* B1H58_08180 [cpxA] -> B1H58_08185 [cpxR] (phosphorylation)
* B1H58_08185 [cpxR] => B1H58_03105 [degP]; B1H58_10245 [mzrA]
* B1H58_10245 [mzrA] -> B1H58_05975 [envZ]
* D-Glucose is linked to the complex of B1H58_13845 [rcsC] + B1H58_02940 [rcsF] (relation type not given)
* the complex of B1H58_13845 [rcsC] + B1H58_02940 [rcsF] -> B1H58_13865 [rcsD] (phosphorylation)
* B1H58_13865 [rcsD] -> the complex of B1H58_15145 [rcsA] + B1H58_13860 [rcsB]/B1H58_10320 [rcsB] (phosphorylation)
* B1H58_20105 [sdiA] -> B1H58_20085 [uvrY]
* B1H58_11655 [csrA] => B1H58_11485 [barA]
* B1H58_11485 [barA] -> B1H58_20085 [uvrY] (phosphorylation)
* Fe3+ is linked to B1H58_05075 [basS] (relation type not given)
* B1H58_05075 [basS] -> B1H58_05070 [basR] (phosphorylation)
* Copper is linked to B1H58_11970 [cusS]/B1H58_20570 [cusS]/B1H58_18895 [cusS] (relation type not given)
* B1H58_11970 [cusS]/B1H58_20570 [cusS]/B1H58_18895 [cusS] -> B1H58_11965 [cusR]/B1H58_20565 [cusR]/B1H58_18900 [cusR] (phosphorylation)
* B1H58_14400 [baeS] -> B1H58_14395 [baeR] (phosphorylation)
* B1H58_14395 [baeR] => B1H58_14405 [mdtD]; B1H58_12850 [acrD]
* B1H58_14395 [baeR] =| B1H58_14420 [mdtA]; B1H58_14415 [mdtB]
* B1H58_00960 [evgS]/B1H58_10315 [evgS] -> B1H58_10630 [evgA] (phosphorylation)
* L-Noradrenaline/L-Adrenaline -> B1H58_07725 [qseC]
* B1H58_07725 [qseC] -> B1H58_07730 [qseB] (phosphorylation)
* B1H58_07730 [qseB] => B1H58_15675 [fliC] group (B1H58_15675 [fliC], B1H58_15680 [fliC], B1H58_07275 [fliC], B1H58_09830 [fliC]); fliA; B1H58_07295 [motA]/B1H58_15870 [motA]; B1H58_15860 [flhD]/B1H58_07305 [flhD]; B1H58_15865 [flhC]/B1H58_07300 [flhC]
* Potassium cation -> B1H58_06550 [kdpD]
* B1H58_06550 [kdpD] -> B1H58_01175 [kdpE] (phosphorylation)
* B1H58_01175 [kdpE] => B1H58_06565 [kdpA]; B1H58_06560 [kdpB]; B1H58_06555 [kdpC]; kdpF
* Ubiquinone/Menaquinone/2-Demethylmenaquinone -| B1H58_05200 [arcB]
* B1H58_05200 [arcB] -> B1H58_03845 [arcA] (phosphorylation)
* B1H58_03085 [glnD] -> B1H58_12385 [glnB]
* B1H58_12385 [glnB] -> B1H58_07875 [glnL]
* B1H58_07875 [glnL] -> B1H58_07870 [glnG] (phosphorylation)
* B1H58_07870 [glnG] => B1H58_07880 [glnA]
* Nitrogen is linked to B1H58_07875 [glnL] (relation type not given)
* L-Noradrenaline/L-Adrenaline is linked to B1H58_07725 [qseC] (relation type not given)
* B1H58_07725 [qseC] -> B1H58_12370 [glrK] (indirect effect)
* B1H58_12370 [glrK] -> the complex of B1H58_12380 [glrR] + B1H58_05170 [rpoN] (phosphorylation)
* the complex of B1H58_07285 [cheA]/B1H58_15880 [cheA] + B1H58_04235 [aer] group (B1H58_04235 [aer], B1H58_15900 [tsr], B1H58_17505 [tsr], B1H58_15060 [tsr], B1H58_15890 [tsr], B1H58_15895 [tsr], B1H58_10100 [tsr], B1H58_07405 [tar], B1H58_15140 [trg], B1H58_09410 [trg], B1H58_09995 [mcp], B1H58_17295 [mcp], B1H58_00650 [mcp], B1H58_00790 [mcp], B1H58_13930 [mcp], B1H58_18505 [mcp], B1H58_10715 [mcp]) + B1H58_07280 [cheW]/B1H58_15885 [cheW] -> B1H58_07235 [cheY]/B1H58_15915 [cheY]; B1H58_07230 [cheB]/B1H58_15910 [cheB]; B1H58_17010 [cheV] (phosphorylation)
* B1H58_07230 [cheB]/B1H58_15910 [cheB] -| B1H58_04235 [aer] group (demethylation)
* B1H58_07225 [cheR]/B1H58_15905 [cheR] -> B1H58_04235 [aer] group (methylation)
* Fumarate is linked to B1H58_17580 [dcuS] (relation type not given)
* B1H58_17580 [dcuS] -> B1H58_17575 [dcuR] (phosphorylation)
* B1H58_19880 [flgM]/B1H58_07380 [flgM] -| fliA

## Genes
* phoR (B1H58_02045): two-component system sensor histidine kinase PhoR [K07636; EC 2.7.13.3]
* B1H58_02050: phosphate regulon transcriptional regulatory protein PhoB [K07657]
* B1H58_15825: alkaline phosphatase [K01077; EC 3.1.3.1]
* B1H58_02040: phosphate ABC transporter substrate-binding protein [K02040]
* B1H58_07595: phosphate ABC transporter substrate-binding protein PstS [K02040]
* B1H58_19590: sensor protein PhoQ [K07637; EC 2.7.13.3]
* B1H58_19585: two-component system response regulator PhoP [K07660]
* B1H58_05975: two-component system sensor histidine kinase EnvZ [K07638; EC 2.7.13.3]
* B1H58_05980: DNA-binding response regulator [K07659]
* B1H58_13900: porin OmpC [K09475]
* B1H58_00105: porin OmpC [K09476]
* B1H58_08180: two-component system sensor histidine kinase CpxA [K07640; EC 2.7.13.3]
* B1H58_08185: DNA-binding response regulator [K07662]
* B1H58_10245: modulator protein [K25864]
* B1H58_17215: two-component system sensor histidine kinase RstB [K07639; EC 2.7.13.3]
* B1H58_17220: two-component system response regulator RstA [K07661]
* B1H58_03105: serine endoprotease [K04771; EC 3.4.21.107]
* B1H58_14400: two-component system sensor histidine kinase BaeA [K07642; EC 2.7.13.3]
* B1H58_14395: two-component system response regulator BaeR [K07664]
* B1H58_14420: multidrug transporter subunit MdtA [K07799]
* B1H58_14415: multidrug transporter subunit MdtB [K07788]
* B1H58_14405: multidrug transporter subunit MdtD [K18326]
* B1H58_12850: aminoglycoside/multidrug transporter subunit AcrD [K18324]
* B1H58_05075: two-component system sensor histidine kinase BasS [K07643; EC 2.7.13.3]
* B1H58_05070: two-component system response regulator BasR [K07771]
* B1H58_11970: two-component sensor histidine kinase [K07644; EC 2.7.13.3]
* B1H58_20570: two-component sensor histidine kinase [K07644; EC 2.7.13.3]
* B1H58_18895: two-component sensor histidine kinase [K07644; EC 2.7.13.3]
* B1H58_11965: DNA-binding response regulator [K07665]
* B1H58_20565: DNA-binding response regulator [K07665]
* B1H58_18900: DNA-binding response regulator [K07665]
* B1H58_07725: two-component system sensor histidine kinase QseC [K07645; EC 2.7.13.3]
* B1H58_07730: two-component system response regulator QseB [K07666]
* B1H58_15860: flagellar transcriptional activator FlhD [K02403]
* B1H58_07305: flagellar transcriptional activator FlhD [K02403]
* B1H58_15865: transcriptional regulator FlhC [K02402]
* B1H58_07300: transcriptional regulator FlhC [K02402]
* B1H58_15675: flagellin [K02406]
* B1H58_15680: flagellin [K02406]
* B1H58_07275: flagellin [K02406]
* B1H58_09830: flagellin [K02406]
* fliA (B1H58_15725): RNA polymerase sigma factor FliA [K02405]
* fliA (B1H58_07310): RNA polymerase sigma factor FliA [K02405]
* B1H58_07295: flagellar motor stator protein MotA [K02556]
* B1H58_15870: flagellar motor stator protein MotA [K02556]
* B1H58_06550: two-component system sensor histidine kinase KdbD [K07646; EC 2.7.13.3]
* B1H58_01175: two-component system response regulator KdpE [K07667]
* B1H58_06565: potassium-transporting ATPase subunit KdpA [K01546]
* B1H58_06560: potassium-transporting ATPase subunit B [K01547; EC 7.2.2.6]
* B1H58_06555: potassium-transporting ATPase subunit C [K01548]
* kdpF (B1H58_06570): potassium-transporting ATPase subunit F [K01545]
* B1H58_14260: cytochrome C [K03532]
* B1H58_05200: aerobic respiration two-component sensor histidine kinase ArcB [K07648; EC 2.7.13.3]
* B1H58_03845: two-component system response regulator ArcA [K07773]
* dnaA (B1H58_07520): chromosomal replication initiation protein DnaA [K02313]
* B1H58_11305: D-alanyl-D-alanine dipeptidase [K08641; EC 3.4.13.22]
* B1H58_02305: TonB-dependent siderophore receptor [K19611]
* B1H58_17580: two-component system sensor histidine kinase DcuS [K07701; EC 2.7.13.3]
* B1H58_17575: two-component system response regulator DcuR [K07703]
* B1H58_14215: NAD-dependent malic enzyme [K00027; EC 1.1.1.38]
* B1H58_12875: two-component system response regulator NarL [K07684]
* B1H58_12860: two-component system sensor histidine kinase NarQ [K07674; EC 2.7.13.3]
* B1H58_12855: DNA-binding response regulator [K07685]
* B1H58_12885: nitrate reductase subunit alpha [K00370; EC 1.7.5.1, 1.7.99.-]
* B1H58_12890: nitrate reductase subunit beta [K00371; EC 1.7.5.1, 1.7.99.-]
* B1H58_12900: respiratory nitrate reductase subunit gamma [K00374; EC 1.7.5.1, 1.7.99.-]
* B1H58_12895: nitrate reductase molybdenum cofactor assembly chaperone [K00373]
* B1H58_06955: formate dehydrogenase-N subunit alpha [K08348; EC 1.17.5.3]
* B1H58_09850: fumarate reductase (quinol) flavoprotein subunit [K00244; EC 1.3.5.1]
* B1H58_09845: succinate dehydrogenase/fumarate reductase iron-sulfur subunit [K00245; EC 1.3.5.1]
* B1H58_09840: fumarate reductase subunit C [K00246]
* B1H58_09835: fumarate reductase subunit D [K00247]
* B1H58_02940: Rcs stress response system protein RcsF [K06080]
* B1H58_13845: two-component system sensor histidine kinase/response regulator [K07677; EC 2.7.13.3]
* B1H58_13865: phosphotransferase RcsD [K07676; EC 2.7.13.3]
* B1H58_15145: helix-turn-helix transcriptional regulator [K07781]
* B1H58_13860: DNA-binding response regulator [K07687]
* B1H58_10320: DNA-binding response regulator [K07687]
* B1H58_11485: two-component sensor histidine kinase BarA [K07678; EC 2.7.13.3]
* B1H58_20085: two-component system response regulator UvrY [K07689]
* B1H58_20105: transcriptional regulator SdiA [K07782]
* B1H58_11655: carbon storage regulator [K03563]
* B1H58_00960: sensor histidine kinase BvgS [K07679; EC 2.7.13.3]
* B1H58_10315: hypothetical protein [K07679; EC 2.7.13.3]
* B1H58_10630: DNA-binding response regulator [K07690]
* B1H58_00955: DNA-binding response regulator [K07688]
* B1H58_14800: hypothetical protein [K07346]
* B1H58_14790: hypothetical protein [K07347]
* B1H58_04810: fimbrial assembly protein [K07347]
* B1H58_09665: fimbrial usher protein [K07347]
* B1H58_03085: [protein-PII] uridylyltransferase [K00990; EC 2.7.7.59]
* B1H58_12385: transcriptional regulator [K04751]
* B1H58_07875: two-component system sensor histidine kinase NtrB [K07708; EC 2.7.13.3]
* B1H58_07870: nitrogen regulation protein NR(I) [K07712]
* B1H58_07880: type I glutamate--ammonia ligase [K01915; EC 6.3.1.2]
* B1H58_06785: C4-dicarboxylate transporter DctA [K11103]
* B1H58_05170: RNA polymerase factor sigma-54 [K03092]
* B1H58_12370: two-component sensor histidine kinase [K07711; EC 2.7.13.3]
* B1H58_12380: two-component system response regulator GlrR [K07715]
* B1H58_07225: chemotaxis protein-glutamate O-methyltransferase [K00575; EC 2.1.1.80]
* B1H58_15905: chemotaxis protein-glutamate O-methyltransferase [K00575; EC 2.1.1.80]
* B1H58_09995: methyl-accepting chemotaxis protein [K03406]
* B1H58_17295: methyl-accepting chemotaxis protein [K03406]
* B1H58_00650: chemotaxis protein [K03406]
* B1H58_00790: chemotaxis protein [K03406]
* B1H58_13930: chemotaxis protein [K03406]
* B1H58_18505: chemotaxis protein [K03406]
* B1H58_10715: pili assembly chaperone [K03406]
* B1H58_15900: methyl-accepting chemotaxis protein II [K05874]
* B1H58_17505: methyl-accepting chemotaxis protein II [K05874]
* B1H58_15060: chemoreceptor [K05874]
* B1H58_15890: methyl-accepting chemotaxis protein II [K05874]
* B1H58_15895: methyl-accepting chemotaxis protein II [K05874]
* B1H58_10100: methyl-accepting chemotaxis protein [K05874]
* B1H58_07405: hypothetical protein [K05875]
* B1H58_15140: methyl-accepting chemotaxis protein [K05876]
* B1H58_09410: methyl-accepting chemotaxis protein [K05876]
* B1H58_04235: hypothetical protein [K03776]
* B1H58_07280: chemotaxis protein CheW [K03408]
* B1H58_15885: chemotaxis protein CheW [K03408]
* B1H58_07285: chemotaxis protein CheA [K03407; EC 2.7.13.3]
* B1H58_15880: chemotaxis protein CheA [K03407; EC 2.7.13.3]
* B1H58_07235: two-component system response regulator [K03413]
* B1H58_15915: two-component system response regulator [K03413]
* B1H58_07230: chemotaxis response regulator protein-glutamate methylesterase [K03412; EC 3.1.1.61, 3.5.1.44]
* B1H58_15910: chemotaxis response regulator protein-glutamate methylesterase [K03412; EC 3.1.1.61, 3.5.1.44]
* B1H58_17010: chemotaxis protein CheV [K03415]
* artP (B1H58_01365): arginine transporter ATP-binding subunit [K10004; EC 7.4.2.1]
* B1H58_01360: amino acid ABC transporter permease [K10002]
* B1H58_01355: amino acid ABC transporter permease [K10003]
* B1H58_01350: glutamate/aspartate ABC transporter substrate-binding protein [K10001]
* B1H58_05815: cAMP-activated global transcriptional regulator CRP [K10914]
* B1H58_16970: enoyl-CoA hydratase [K13816]
* B1H58_17735: glutaminase [K01425; EC 3.5.1.2]
* B1H58_18300: cytochrome ubiquinol oxidase subunit I [K00425; EC 7.1.1.7]
* B1H58_01070: cytochrome d terminal oxidase subunit 1 [K00425; EC 7.1.1.7]
* B1H58_18435: cytochrome ubiquinol oxidase subunit I [K00425; EC 7.1.1.7]
* B1H58_18305: hypothetical protein [K00426; EC 7.1.1.7]
* B1H58_01065: cytochrome d ubiquinol oxidase subunit II [K00426; EC 7.1.1.7]
* B1H58_18440: cytochrome d ubiquinol oxidase subunit II [K00426; EC 7.1.1.7]
* B1H58_01060: cyd operon protein YbgT [K00424; EC 7.1.1.7]
* B1H58_10505: outer membrane channel protein TolC [K12340]
* B1H58_14485: polysaccharide export protein Wza [K01991]
* B1H58_14490: protein tyrosine phosphatase [K25307; EC 3.1.3.48]
* B1H58_14495: tyrosine-protein kinase [K16692; EC 2.7.10.3]
* B1H58_08525: UDP-N-acetylglucosamine 2-epimerase (non-hydrolyzing) [K01791; EC 5.1.3.14]
* B1H58_08530: UDP-N-acetyl-D-mannosamine dehydrogenase [K02472; EC 1.1.1.336]
* B1H58_20100: autoinducer synthase [K13061; EC 2.3.1.184]
* B1H58_19880: anti-sigma-28 factor FlgM [K02398]
* B1H58_07380: flagellar biosynthesis anti-sigma factor FlgM [K02398]

This pathway is Two-component system - Pantoea alhagi.
KEGG pathway palh02020
Class: Environmental Information Processing > Signal transduction
